# Cell wall organisation > cell wall proteins > expansin activities > beta-like-class expansin

Organism: Populus trichocarpa
Source: MapMan bin assignment (PLAZA 5.0)

Genes assigned to this bin (4):
- LOC18094559 (expansin-like B1)
- LOC18096890 (expansin-like B1)
- LOC18096925 (expansin-like B1)
- Potri.001G147200

Identifier: 21.4.2.4
Parent bin: Cell wall organisation > cell wall proteins > expansin activities
